A KEGG organism pathway
Organism: Salmo trutta (river trout) (Eukaryotes > Animals > Fishes > other Teleostei)
Genes are placed on KEGG's reference pathway by orthology. The organism may not use every step.

Reaction sequence 1 (genes listed for only part of it):
Step 1: L-Tryptophan => L-Formylkynurenine. L-Tryptophan + Oxygen <=> L-Formylkynurenine (R00678, EC 1.13.11.11, 1.13.11.52). Catalysed by tryptophan 2,3-dioxygenase: 115205110; indoleamine 2,3-dioxygenase: 115164544, 115193722.
Step 2: L-Formylkynurenine => L-Kynurenine. L-Formylkynurenine + H2O <=> Formate + L-Kynurenine (R01959, EC 3.5.1.9). Catalysed by arylformamidase: 115147545, 115184172.
Step 3: L-Kynurenine => 3-Hydroxy-L-kynurenine. Reaction R01960. No gene is listed for this step.
Step 4: 3-Hydroxy-L-kynurenine => 3-Hydroxyanthranilate. 3-Hydroxy-L-kynurenine + H2O <=> 3-Hydroxyanthranilate + L-Alanine (R02668, EC 3.7.1.3). Catalysed by kynureninase: kynu (115179145).
Step 5: 3-Hydroxyanthranilate => 2-Amino-3-carboxymuconate semialdehyde. 3-Hydroxyanthranilate + Oxygen <=> 2-Amino-3-carboxymuconate semialdehyde (R02665, EC 1.13.11.6). Catalysed by 3-hydroxyanthranilate 3,4-dioxygenase: haao (115153081), haao (115193927).
Step 6: 2-Amino-3-carboxymuconate semialdehyde => 2-Aminomuconate semialdehyde. 2-Amino-3-carboxymuconate semialdehyde <=> 2-Aminomuconate semialdehyde + CO2 (R04323, EC 4.1.1.45). Catalysed by aminocarboxymuconate-semialdehyde decarboxylase: acmsd (115155549).
Step 7: 2-Aminomuconate semialdehyde => 2-Aminomuconate. 2-Aminomuconate semialdehyde + NAD+ + H2O <=> 2-Aminomuconate + H+ + NADH (R03889, EC 1.2.1.32). Catalysed by aminomuconate-semialdehyde dehydrogenase: aldh8a1 (115148563).

Reaction sequence 2 (genes listed for only part of it):
Step 1: L-Tryptophan => 5-Hydroxy-L-tryptophan. Reaction R01814. No gene is listed for this step.
Step 2: 5-Hydroxy-L-tryptophan => Serotonin. 5-Hydroxy-L-tryptophan <=> Serotonin + CO2 (R02701, EC 4.1.1.28). Catalysed by aromatic-L-amino-acid/L-tryptophan decarboxylase: 115177099, 115180492.
Step 3: Serotonin => N-Acetylserotonin. Acetyl-CoA + Serotonin <=> CoA + N-Acetylserotonin (R02911, EC 2.3.1.87). Catalysed by arylalkylamine N-acetyltransferase: 115178176.
Step 4: N-Acetylserotonin => Melatonin. S-Adenosyl-L-methionine + N-Acetylserotonin <=> S-Adenosyl-L-homocysteine + Melatonin (R03130, EC 2.1.1.4). Catalysed by acetylserotonin O-methyltransferase: asmt (115161042), asmt2 (115161806).

Further reactions:
L-Tryptophan => Tryptamine. L-Tryptophan <=> Tryptamine + CO2 (R00685, EC 4.1.1.105, 4.1.1.28). Catalysed by aromatic-L-amino-acid/L-tryptophan decarboxylase: 115177099, 115180492.
3-Hydroxyanthranilate => Cinnavalininate. 2 3-Hydroxyanthranilate + 4 Oxygen <=> Cinnavalininate + 2 Superoxide + 2 Hydrogen peroxide + 2 H+ (R02670, EC 1.11.1.6). Catalysed by catalase: 115178817, cat (115197208), 115208531.
Indole-3-acetaldehyde => Indole-3-acetate. Indole-3-acetaldehyde + NAD+ + H2O <=> Indole-3-acetate + NADH + H+ (R02678, EC 1.2.1.3). Catalysed by aldehyde dehydrogenase (NAD+): 115154983, 115163802, 115163804, aldh16a1 (115170831), 115176642, 115182238, 115205493, 115205494, 115205496, 115205497, 115206671; aldehyde dehydrogenase family 9 member A1: aldh9a1b (115157269), aldh9a1a.1 (115158685); aldehyde dehydrogenase family 7 member A1: aldh7a1 (115160058).
L-Tryptophan => Indolepyruvate. L-Tryptophan + H2O + Oxygen <=> Indolepyruvate + Ammonia + Hydrogen peroxide (R00677, EC 1.4.3.2). Catalysed by L-amino-acid oxidase: 115163246, 115197037, il4i1 (115206184).
L-Formylkynurenine => Formylanthranilate. L-Formylkynurenine + H2O <=> Formylanthranilate + L-Alanine (R03936, EC 3.7.1.3). Catalysed by kynureninase: kynu.
Formylanthranilate => Anthranilate. Formylanthranilate + H2O <=> Formate + Anthranilate (R00988, EC 3.5.1.9). Catalysed by arylformamidase: 115147545, 115184172.
L-Kynurenine => Anthranilate. L-Kynurenine + H2O <=> Anthranilate + L-Alanine (R00987, EC 3.7.1.3). Catalysed by kynureninase: kynu.
L-Kynurenine => 4-(2-Aminophenyl)-2,4-dioxobutanoate. L-Kynurenine + 2-Oxoglutarate <=> 4-(2-Aminophenyl)-2,4-dioxobutanoate + L-Glutamate (R01956, EC 2.6.1.7). Catalysed by kynurenine---oxoglutarate transaminase / cysteine-S-conjugate beta-lyase / glutamine---phenylpyruvate transaminase: kyat3.2 (115158848), kyat1 (115159911); kynurenine/2-aminoadipate aminotransferase: aadat (115198439).
3-Hydroxy-L-kynurenine => 4-(2-Amino-3-hydroxyphenyl)-2,4-dioxobutanoate. 3-Hydroxy-L-kynurenine + 2-Oxoglutarate <=> 4-(2-Amino-3-hydroxyphenyl)-2,4-dioxobutanoate + L-Glutamate (R04171, EC 2.6.1.7). Catalysed by kynurenine---oxoglutarate transaminase / cysteine-S-conjugate beta-lyase / glutamine---phenylpyruvate transaminase: kyat3.2, kyat1; kynurenine/2-aminoadipate aminotransferase: aadat.
3-Hydroxykynurenamine => 4,8-Dihydroxyquinoline. 3-Hydroxykynurenamine + Oxygen <=> 4,8-Dihydroxyquinoline + Ammonia + Hydrogen peroxide (R04907, EC 1.4.3.4). Catalysed by monoamine oxidase: 115155917, si:ch211-127i16.2 (115159490), 115161306.
2-Oxoadipate => Glutaryl-CoA. 2-Oxoadipate + CoA + NAD+ <=> Glutaryl-CoA + CO2 + NADH + H+ (R01933, EC 1.2.1.-). Catalysed by dihydrolipoyl dehydrogenase: 115192726, 115197019; 2-oxoglutarate dehydrogenase E2 component (dihydrolipoamide succinyltransferase): 115162337; 2-oxoadipate dehydrogenase E1 component: 115152393, 115197645.
Crotonoyl-CoA => (S)-3-Hydroxybutanoyl-CoA. (S)-3-Hydroxybutanoyl-CoA <=> Crotonoyl-CoA + H2O (R03026, EC 4.2.1.17). Catalysed by enoyl-CoA hydratase: echs1 (115194054); enoyl-CoA hydratase / 3-hydroxyacyl-CoA dehydrogenase / 3,2-trans-enoyl-CoA isomerase: ehhadh (115155396); enoyl-CoA hydratase / long-chain 3-hydroxyacyl-CoA dehydrogenase: 115162017, hadhab (115172268).
(S)-3-Hydroxybutanoyl-CoA => Acetoacetyl-CoA. (S)-3-Hydroxybutanoyl-CoA + NAD+ <=> Acetoacetyl-CoA + NADH + H+ (R01975, EC 1.1.1.35). Catalysed by 3-hydroxyacyl-CoA dehydrogenase: 115191729, 115202298; enoyl-CoA hydratase / 3-hydroxyacyl-CoA dehydrogenase / 3,2-trans-enoyl-CoA isomerase: ehhadh.
Acetoacetyl-CoA => Acetyl-CoA. 2 Acetyl-CoA <=> CoA + Acetoacetyl-CoA (R00238, EC 2.3.1.9). Catalysed by acetyl-CoA C-acetyltransferase: acat1 (115154376), acat2 (115175777).
5-Hydroxy-L-tryptophan => 5-Hydroxy-N-formylkynurenine. 5-Hydroxy-L-tryptophan + Oxygen <=> 5-Hydroxy-N-formylkynurenine (R02702, EC 1.13.11.52). Catalysed by indoleamine 2,3-dioxygenase: 115164544, 115193722.
5-Hydroxy-N-formylkynurenine => 5-Hydroxykynurenine. 5-Hydroxy-N-formylkynurenine + H2O <=> 5-Hydroxykynurenine + Formate (R04911, EC 3.5.1.9). Catalysed by arylformamidase: 115147545, 115184172.
5-Hydroxykynurenine => 5-Hydroxykynurenamine. 5-Hydroxykynurenamine + CO2 <=> 5-Hydroxykynurenine (R04909, EC 4.1.1.28). Catalysed by aromatic-L-amino-acid/L-tryptophan decarboxylase: 115177099, 115180492.
5-Hydroxykynurenamine => 4,6-Dihydroxyquinoline. 5-Hydroxykynurenamine + H2O + Oxygen <=> 4,6-Dihydroxyquinoline + Ammonia + Hydrogen peroxide + H2O (R04908, EC 1.4.3.4). Catalysed by monoamine oxidase: 115155917, si:ch211-127i16.2, 115161306.
Serotonin => 5-Hydroxyindoleacetaldehyde. Serotonin + H2O + Oxygen <=> 5-Hydroxyindoleacetaldehyde + Ammonia + Hydrogen peroxide (R02908, EC 1.4.3.4). Catalysed by monoamine oxidase: 115155917, si:ch211-127i16.2, 115161306.
5-Hydroxyindoleacetaldehyde => 5-Hydroxyindoleacetate. 5-Hydroxyindoleacetaldehyde + NAD+ + H2O <=> 5-Hydroxyindoleacetate + H+ + NADH (R04903, EC 1.2.1.3). Catalysed by aldehyde dehydrogenase (NAD+): 115154983, 115163802, 115163804, aldh16a1, 115176642, 115182238, 115205493, 115205494, 115205496, 115205497, 115206671; aldehyde dehydrogenase family 9 member A1: aldh9a1b, aldh9a1a.1; aldehyde dehydrogenase family 7 member A1: aldh7a1.
5-Hydroxyindoleacetate => 5-Methoxyindoleacetate. S-Adenosyl-L-methionine + 5-Hydroxyindoleacetate <=> S-Adenosyl-L-homocysteine + 5-Methoxyindoleacetate (R04905, EC 2.1.1.4). Catalysed by acetylserotonin O-methyltransferase: asmt, asmt2.
5-Hydroxyindoleacetaldehyde => 5-Hydroxyindoleacetate. 5-Hydroxyindoleacetaldehyde + Oxygen + H2O <=> 5-Hydroxyindoleacetate + Hydrogen peroxide (R04904, EC 1.2.3.1). Catalysed by aldehyde oxidase: aox6 (115179813), aox5 (115195969).
Serotonin => Formyl-5-hydroxykynurenamine. Serotonin + Oxygen <=> Formyl-5-hydroxykynurenamine (R02909, EC 1.13.11.52). Catalysed by indoleamine 2,3-dioxygenase: 115164544, 115193722.
Melatonin => Formyl-N-acetyl-5-methoxykynurenamine. Melatonin + Oxygen <=> Formyl-N-acetyl-5-methoxykynurenamine (R03628, EC 1.13.11.52). Catalysed by indoleamine 2,3-dioxygenase: 115164544, 115193722.
Tryptamine => Indole-3-acetaldehyde. Tryptamine + H2O + Oxygen <=> Indole-3-acetaldehyde + Ammonia + Hydrogen peroxide (R02173, EC 1.4.3.22, 1.4.3.4). Catalysed by monoamine oxidase: 115155917, si:ch211-127i16.2, 115161306; diamine oxidase: 115149506, aoc1 (115195631).

Name of this pathway: Tryptophan metabolism - Salmo trutta (river trout)
KEGG pathway stru00380
Class: Metabolism > Amino acid metabolism

Modules complete in this genome:
Melatonin biosynthesis, animals, tryptophan => serotonin => melatonin (M00037)
Tryptophan metabolism, tryptophan => kynurenine => 2-aminomuconate (M00038)
NAD biosynthesis, tryptophan => quinolinate => NAD (M00912)
